α-linolenate biosynthesis I (plants and red algae)

Organism: Zea mays HP301
Source: MaizeGDB_E2P2_HP301 E2P2 pathway table (computationally predicted pathway/genome database)

Identifier: PWY-5997
Pathway class: α-Linolenate Biosynthesis
Linked pathways: a [glycerolipid]-α-linolenate -> arachidonate biosynthesis I (6-desaturase, lower eukaryotes)
Evidence in the reference record: computational

Summary (from the reference record of this pathway):
General Background α-linolenate (often refferred to as simply linolenate) is a polyunsaturated fatty acid (18:3) that is an important constituent of plant membranes. It is also known as an ω-3 fatty acid, referring to the position of the first double bond from the methyl end of the fatty acid. Seed oils are the richest sources of α-linolenate, especially those of rapeseed (canola), soybeans, walnuts, flaxseed (Linseed), perilla, chia and hemp. It is also common in the lipids that are found in thylakoid membranes in the green leaves of broadleaf plants, and in cyanobacteria and alga [PMID 4621688, 414660]. α-linolenate is an essential fatty acid for animals, and is considered an essential dietary requirement for all mammals. About This Pathway In all plant tissues, the major glycerolipids are first synthesized using only palmityl (16:0) and oleoyl (18:1) acyl groups, the products of the plastidic saturated fatty acid synthesis (see palmitate biosynthesis II (bacteria and plants), stearate biosynthesis II (plants) and oleate biosynthesis I (plants)). Subsequent desaturation of the fatty acids to the highly unsaturated forms typical of the membranes of plant cells is carried while they are already attached to lipids. Most of the oleoyl-[acp] is released from the [acp]-moiety and exported from the plastid to the endoplasmic reticulum (ER), and is converted to oleoyl-CoA in the process by the plastidic acyl-CoA synthetase. The oleoyl-CoA is incorporated into lipids, forming a 1,2-diacyl-sn-glycerol-3-phosphate, a diacylglycerol, and a phosphatidylcholine. Further desaturation of the oleoyl groups to linoleoyl groups in the ER occurrs while incorporated into lipids. The first step, which produces a lipid linoleoyl group, is catalyzed by the fatty acyl Δ15 desaturase (endoplasmic reticulum), encoded by the FAD2 gene. The second step, which produces a lipid α-linolenoyl group, is catalyzed by the FAD3-encoded fatty acyl Δ15 desaturase (endoplasmic reticulum). A smaller portion of the oleoyl-[acp] molecules can be incorporated into a 1,2-diacyl-sn-glycerol-3-phosphate and a diacylglycerol within the chloroplast. In this case, the desaturation to a lipid linoleoyl group occurs by a plastidic desaturase, which is encoded by the FAD6 gene, and further desaturation into a lipid α-linolenoyl group is catalyzed by two plastidic desaturases, encoded by the FAD7 and FAD8 genes [PMID 12232435, 11814526].

Reaction steps:
1. a [glycerolipid]-linoleate + 2 reduced ferredoxin [iron-sulfur] cluster + dioxygen + 2 H+ => a [glycerolipid]-α-linolenate + 2 oxidized ferredoxin [iron-sulfur] cluster + 2 H2O (EC 1.14.19.35; RXN-9667)
   enzyme: sn-2 acyl-lipid omega-3 desaturase (ferredoxin), encoded by Zm00027ab013760, Zm00027ab112570, Zm00027ab402150
2. a [glycerolipid]-linoleate + 2 ferrocytochrome b5 + dioxygen + 2 H+ => a [glycerolipid]-α-linolenate + 2 ferricytochrome b5 + 2 H2O (EC 1.14.19.25; RXN-16046)
   no enzyme is linked to this step in the database

Genes (3): Zm00027ab013760, Zm00027ab112570, Zm00027ab402150
